3-deoxy-D-manno-octulosonate biosynthesis in Trinickia violacea

Class: Carbohydrate biosynthesis. Proteins placed by automatic annotation (unreviewed entries).

Sub-pathway: 3-deoxy-D-manno-octulosonate from D-ribulose 5-phosphate
Step 2 of 3: 3-deoxy-8-phosphooctulonate synthase (EC 2.5.1.55). Genes: kdsA (FAZ95_08650, A0A4P8IK74)
  D-arabinose 5-phosphate + phosphoenolpyruvate + H2O = 3-deoxy-alpha-D-manno-2-octulosonate-8-phosphate + phosphate [RHEA:14053]
